A KEGG organism pathway
Organism: Planococcus kocurii (Prokaryotes > Bacteria > Bacilli > Planococcus)
Projected from a reference pathway through KEGG orthologs, so not all of it need apply to this organism.

Reactions
  UDP-glucose => UDP-glucuronate. UDP-glucose + H2O + 2 NAD+ <=> UDP-glucuronate + 2 NADH + 2 H+ (R00286, EC 1.1.1.22). Catalysed by UDPglucose 6-dehydrogenase: AUO94_04465.
  Ascorbate => L-Ascorbate 6-phosphate. Protein N(pi)-phospho-L-histidine + Ascorbate <=> Protein histidine + L-Ascorbate 6-phosphate (R07671, EC 2.7.1.194). Catalysed by ascorbate PTS system EIIB component: AUO94_12890; ascorbate PTS system EIIC component: AUO94_12885.
  D-Glucuronolactone <=> D-Glucarate. D-Glucuronolactone + NAD+ + 2 H2O <=> D-Glucarate + NADH + H+ (R02957, EC 1.2.1.3). Catalysed by aldehyde dehydrogenase (NAD+): AUO94_12670, AUO94_05305.
  2,5-Dioxopentanoate <=> 2-Oxoglutarate. 2,5-Dioxopentanoate + NADP+ + H2O <=> 2-Oxoglutarate + NADPH + H+ (R00264, EC 1.2.1.3). Catalysed by aldehyde dehydrogenase (NAD+): AUO94_12670, AUO94_05305.

The pathway described above: Ascorbate and aldarate metabolism - Planococcus kocurii
KEGG pathway pku00053
Class: Metabolism > Carbohydrate metabolism
